Organism: Malus domestica
Source: MapMan bin assignment (PLAZA 5.0)

Genes assigned to this bin (6):
MD10G1257700, MD16G1081600, MD05G1278600, MD06G1184800, MD14G1190700, MD13G1082500

MapMan bin: Protein modification > glycosylation > O-linked glycosylation > hydroxyproline O-linked glycosylation > hydroxyproline-O-galactosyltransferase (GALT)
Identifier: 18.1.2.1.5
Parent bin: Protein modification > glycosylation > O-linked glycosylation > hydroxyproline O-linked glycosylation
